A KEGG organism pathway
Organism: Aggregatibacter actinomycetemcomitans D11S-1 (Prokaryotes > Bacteria > other Gammaproteobacteria > Aggregatibacter)
Projected from a reference pathway through KEGG orthologs, so not all of it need apply to this organism.

Reactions:
- 1-Hydroxymethylnaphthalene => 1-Naphthaldehyde. 1-Hydroxymethylnaphthalene + NAD+ <=> 1-Naphthaldehyde + NADH + H+ (R06917, EC 1.1.1.1). Catalysed by S-(hydroxymethyl)glutathione dehydrogenase / alcohol dehydrogenase: D11S_0481; acetaldehyde dehydrogenase / alcohol dehydrogenase: D11S_1811.
- (2-Naphthyl)methanol => 2-Naphthaldehyde. (2-Naphthyl)methanol + NAD+ <=> 2-Naphthaldehyde + NADH + H+ (R06927, EC 1.1.1.1). Catalysed by S-(hydroxymethyl)glutathione dehydrogenase / alcohol dehydrogenase: D11S_0481; acetaldehyde dehydrogenase / alcohol dehydrogenase: D11S_1811.

Compounds on the reference map, across all species:
Catechol; Succinyl-CoA; 2,5-Dihydroxybenzoate; Salicylate; Naphthalene; (2-Naphthyl)methanol; 2,3-Dihydroxytoluene; Naphthalene-1,2-diol; 1-Hydroxy-2-naphthoate; cis-1,2-Dihydronaphthalene-1,2-diol; Salicylaldehyde; trans-o-Hydroxybenzylidenepyruvate; 2-Hydroxychromene-2-carboxylate; 4-Methylcatechol; 1-Methylnaphthalene; cis-1,2-Dihydroxy-1,2-dihydro-8-methylnaphthalene; 1,2-Dihydroxy-8-methylnaphthalene; 2-Hydroxy-8-methylchromene-2-carboxylate; 2-Hydroxy-3-methylbenzalpyruvate; 3-Methylsalicylaldehyde; 3-Methylsalicylate; 1-Hydroxymethylnaphthalene; 1-Naphthaldehyde; 1-Naphthoic acid; cis-1,2-Dihydroxy-1,2-dihydro-8-carboxynaphthalene; 1,2-Dihydroxy-8-carboxynaphthalene; 2-Carboxy-2-hydroxy-8-carboxychromene; 2-Hydroxy-3-carboxybenzalpyruvate; 3-Formylsalicylic acid; 2-Hydroxyisophthalic acid; 2-Methylnaphthalene; 2-Naphthaldehyde; 4-Formylsalicylic acid; 2-Naphthoic acid; cis-1,2-Dihydroxy-1,2-dihydro-7-methylnaphthalene; 4-Methylsalicylate; cis-1,2-Dihydroxy-1,2-dihydro-7-hydroxymethylnaphthalene; 1,2-Dihydroxy-7-hydroxymethylnaphthalene; 2-Hydroxy-7-hydroxymethylchromene-2-carboxylate; 2-Hydroxy-4-hydroxymethylbenzalpyruvate; 4-Hydroxymethylsalicylaldehyde; 4-Hydroxymethylsalicylate; 4-Hydroxymethylcatechol; 5,6,7,8-Tetrahydro-2-naphthoic acid; cis-2-Carboxycyclohexyl-acetic acid; Decahydro-2-naphthoic acid; Tetralin; 2-Naphtylmethylsuccinic acid; Naphthyl-2-methyl-succinyl-CoA; Naphthyl-2-methylene-succinyl-CoA; Naphthyl-2-hydroxymethyl-succinyl CoA; Naphthyl-2-oxomethyl-succinyl-CoA; 2-Naphthoyl-CoA; 1,6-Naphthalenedisulfonic acid; 2,6-Naphthalenedisulfonic acid; 1,2-Dihydroxynaphthalene-6-sulfonate; (Z)-4-(2-Hydroxy-5-sulfonatophenyl)-2-oxo-3-butenoate; 5-Sulfosalicylate; 1-Naphthalenesulfonic acid; 2-Naphthalenesulfonic acid

The pathway described above: Naphthalene degradation - Aggregatibacter actinomycetemcomitans D11S-1
KEGG pathway aat00626
Class: Metabolism > Xenobiotics biodegradation and metabolism
